Oxidative phosphorylation in Phyllobacterium bourgognense

Class: Energy metabolism. Proteins placed by automatic annotation (unreviewed entries).

Member: cytochrome-c oxidase (EC 7.1.1.9). Genes: C7476_12824 (A0A368YD91), C7476_11698 (A0A368YNX2), C7476_111180 (A0A368YP36)
  4 Fe(II)-[cytochrome c] + O2 + 8 H(+)(in) = 4 Fe(III)-[cytochrome c] + 2 H2O + 4 H(+)(out) [RHEA:11436]
Other members. Genes: C7476_111183 (A0A368YM54)
